Glycerophospholipid metabolism in Bipolaris sorokiniana
Subsystem of Bipolaris_sorokiniana_carvefungi (JorgeAEP/JorgeEspejel_MasterThesis), a genome-scale metabolic model of Bipolaris sorokiniana. It holds 25 reactions and 23 genes.
The model file names no subsystems; reactions are grouped by the subsystem or pathway that their identifiers have in BiGG, VMH, KEGG or MetaCyc, so a group may be only a fragment of its pathway.

1. sn-Glycerol-3-phosphate:NAD+ 2-oxidoreductase (1.1.1.8|1.1.1.94)
   glycerone phosphate + H+ + NADH(2-) -> sn-glycerol 3-phosphate(2-) + NAD(1-)  (cytosol)
   Genes: XP_007702424.1
   KEGG R00842

2. CTP:1.2-diacyl-sn-glycerol 3-phosphotransferase (2.7.1.174)
   1,2-diacyl-sn-glycerol + CTP(4-) -> CDP(3-) + H+ + phosphatidate  (cytosol)
   Genes: XP_007695829.1
   KEGG R09944

3. CTP:phosphatidate cytidyltransferase (2.7.7.41)
   CTP(4-) + H+ + phosphatidate -> CDP-diacylglycerol(2-) + diphosphate(3-)  (cytosol)
   Genes: XP_007701828.1
   KEGG R01799

4. CTP:phosphatidate cytidyltransferase (2.7.7.41)
   CTP(4-) + H+ + phosphatidate -> CDP-diacylglycerol(2-) + diphosphate(3-)  (mitochondrion)
   Genes: XP_007701828.1
   KEGG R01799

5. CDP-diacylglycerol:sn-glycerol-3-phosphate 3-phosphatidyltransferase (2.7.8.5)
   CDP-diacylglycerol(2-) + sn-glycerol 3-phosphate(2-) -> CMP(2-) + 1-(3-sn-phosphatidyl)-sn-glycerol 3-phosphate + H+  (mitochondrion)
   Genes: XP_007696637.1
   KEGG R01801

6. Phosphatidylglycerophosphate phosphohydrolase (3.1.3.27)
   H2O + 1-(3-sn-phosphatidyl)-sn-glycerol 3-phosphate -> phosphatidylglycerol(1-) + phosphate  (mitochondrion)
   Genes: XP_007699542.1 or XP_007696945.1
   KEGG R02029

7. Phsophatidyl-L-serine carboxy-lyase (4.1.1.65)
   H+ + 3-sn-phosphatidyl-L-serine(1-) -> CO2 + phosphatidylethanolamine zwitterion  (cytosol)
   Genes: XP_007699589.1
   KEGG R02055

8. S-adenosyl-L-methionine:phosphatidylethanolamine N-methyltransferase (2.1.1.17)
   S-adenosyl-L-methionine zwitterion + phosphatidylethanolamine zwitterion <-> S-adenosyl-L-homocysteine zwitterion + 2 H+ + phosphatidyl-N-methylethanolamine  (cytosol)
   Genes: XP_007695088.1
   KEGG R02056

9. S-adenosyl-L-methionine:phosphatidyl-N-methylethanolamine N-methyltransferase (2.1.1.16|2.1.1.71)
   S-adenosyl-L-methionine zwitterion + phosphatidyl-N-methylethanolamine <-> S-adenosyl-L-homocysteine zwitterion + 2 H+ + phosphatidyl-N,N-dimethylethanolamine  (cytosol)
   Genes: XP_007702761.1
   KEGG R03424

10. S-adenosyl-L-methionine:phosphatidyl-N-dimethylethanolamine N-methyltransferase (2.1.1.16|2.1.1.71)
   S-adenosyl-L-methionine zwitterion + phosphatidyl-N,N-dimethylethanolamine <-> S-adenosyl-L-homocysteine zwitterion + H+ + 1,2-diacyl-sn-glycero-3-phosphocholine  (cytosol)
   Genes: XP_007702761.1
   KEGG R01320

11. phosphatidylcholine 2-acylhydrolase (3.1.1.4)
   H2O + 1,2-diacyl-sn-glycero-3-phosphocholine -> 1-O-acyl-sn-glycero-3-phosphocholine(1+) + fatty acid  (cytosol)
   Genes: XP_007701775.1 or XP_007698844.1
   KEGG R01315

12. Acyl-CoA:1-acyl-sn-glycero-3-phosphocholine O-acyltransferase (2.3.1.23)
   1-O-acyl-sn-glycero-3-phosphocholine(1+) + acyl-CoA -> coenzyme A(4-) + H+ + 1,2-diacyl-sn-glycero-3-phosphocholine  (cytosol)
   Genes: XP_007697212.1
   KEGG R01318

13. Acyl-CoA:1-acyl-sn-glycero-3-phosphoethanolamine O-acyltransferase (2.3.1.23)
   phosphatidylethanolamine zwitterion + coenzyme A(4-) -> 1-acyl-sn-glycero-3-phosphoethanolamine + acyl-CoA + 2 H+  (cytosol)
   Genes: XP_007697212.1
   KEGG R04480

14. 1-Acyl-sn-glycero-3-phosphoethanolamine aldehydohydrolase (3.1.1.5)
   1-acyl-sn-glycero-3-phosphoethanolamine + H2O -> fatty acid + sn-glycero-3-phosphoethanolamine zwitterion  (cytosol)
   Genes: XP_007703298.1
   KEGG R03416

15. sn-Glycero-3-phosphoethanolamine glycerophosphohydrolase (3.1.4.2|3.1.4.46)
   sn-glycero-3-phosphoethanolamine zwitterion + H2O -> ethanolaminium(1+) + sn-glycerol 3-phosphate(2-) + H+  (cytosol)
   Genes: XP_007705882.1
   KEGG R01470

16. ATP:ethanolamine O-phosphotransferase (2.7.1.82)
   ATP(4-) + ethanolaminium(1+) -> ADP(3-) + O-phosphonatoethanaminium(1-) + H+  (cytosol)
   Genes: XP_007702768.1
   KEGG R01468

17. CTP:ethanolamine-phosphate cytidylyltransferase (2.7.7.14)
   CTP(4-) + O-phosphonatoethanaminium(1-) + H+ -> CDP-ethanolamine(1-) + diphosphate(3-)  (cytosol)
   Genes: XP_007701981.1
   KEGG R02038

18. CDPethanolamine:1.2-diacylglycerol ethanolaminephosphotransferase (2.7.8.1)
   1,2-diacyl-sn-glycerol + CDP-ethanolamine(1-) -> CMP(2-) + H+ + phosphatidylethanolamine zwitterion  (cytosol)
   Genes: XP_007701263.1 or XP_007698313.1
   KEGG R02057

19. phosphatidylethanolamine 2-acylhydrolase (3.1.1.4)
   phosphatidylethanolamine zwitterion + H2O -> 1-acyl-sn-glycero-3-phosphoethanolamine + fatty acid  (cytosol)
   Genes: XP_007701775.1 or XP_007698844.1
   KEGG R02053

20. Acyl-CoA:glycerone-phosphate O-acyltransferase (2.3.1.42)
   acyl-CoA + glycerone phosphate -> 1-acylglycerone 3-phosphate + coenzyme A(4-)  (cytosol)
   Genes: XP_007695699.1
   KEGG R01013

21. 1-acylglycerone phosphate reductase (1.1.1.101)
   1-acylglycerone 3-phosphate + NADPH(4-) -> 1-acyl-sn-glycerol 3-phosphate + NADP(3-)  (cytosol)
   Genes: XP_007694483.1 or XP_007696879.1
   KEGG R02756

22. phosphatidylcholine phosphatidohydrolase (3.1.4.4)
   H2O + 1,2-diacyl-sn-glycero-3-phosphocholine -> choline + phosphatidate + 2 H+  (cytosol)
   Genes: XP_007695239.1
   KEGG R01310

23. ATP:choline phosphotransferase (2.7.1.32)
   ATP(4-) + choline -> ADP(3-) + choline phosphate(1-) + H+  (cytosol)
   Genes: XP_007705733.1
   KEGG R01021

24. 1-Acyl-sn-glycero-3-phosphocholine acylhydrolase (3.1.1.5)
   1-O-acyl-sn-glycero-3-phosphocholine(1+) + H2O -> fatty acid + sn-glycero-3-phosphocholine + H+  (cytosol)
   Genes: XP_007703298.1
   KEGG R02746

25. sn-Glycero-3-phosphocholine glycerophosphohydrolase (3.1.4.2|3.1.4.46)
   sn-glycero-3-phosphocholine + H2O -> choline + sn-glycerol 3-phosphate(2-) + H+  (cytosol)
   Genes: XP_007705882.1
   KEGG R01030